L-arginine biosynthesis in Marinobacter adhaerens

Class: Amino-acid biosynthesis. Proteins placed by automatic annotation (unreviewed entries).

Sub-pathway: N(2)-acetyl-L-ornithine from L-glutamate
Step 1 of 4: amino-acid N-acetyltransferase (EC 2.3.1.1). Genes: argA (HLV39_01020, A0A851HRN8)
  L-glutamate + acetyl-CoA = N-acetyl-L-glutamate + CoA + H(+) [RHEA:24292]
Step 1 of 4: amino-acid N-acetyltransferase (EC 2.3.1.1); glutamate N-acetyltransferase (EC 2.3.1.35). Genes: argJ (HLV39_13075, A0A851HTS8)
  L-glutamate + acetyl-CoA = N-acetyl-L-glutamate + CoA + H(+) [RHEA:24292]
  N(2)-acetyl-L-ornithine + L-glutamate = N-acetyl-L-glutamate + L-ornithine [RHEA:15349]
Step 2 of 4: acetylglutamate kinase (EC 2.7.2.8). Genes: argB (HLV39_01030, A0A851HVN5)
  N-acetyl-L-glutamate + ATP = N-acetyl-L-glutamyl 5-phosphate + ADP [RHEA:14629]
Step 3 of 4: N-acetyl-gamma-glutamyl-phosphate reductase (EC 1.2.1.38). Genes: argC (HLV39_15630, A0A851HV98)
  N-acetyl-L-glutamate 5-semialdehyde + phosphate + NADP(+) = N-acetyl-L-glutamyl 5-phosphate + NADPH + H(+) [RHEA:21588]
Step 4 of 4: acetylornithine transaminase (EC 2.6.1.11). Genes: argD (HLV39_00045, A0A851HR62)
  N(2)-acetyl-L-ornithine + 2-oxoglutarate = N-acetyl-L-glutamate 5-semialdehyde + L-glutamate [RHEA:18049]

Sub-pathway: carbamoyl phosphate from bicarbonate
Step 1 of 1: carbamoyl-phosphate synthase (glutamine-hydrolyzing) (EC 6.3.5.5). Genes: carA (HLV39_00215, A0A851HJD1)
  hydrogencarbonate + L-glutamine + 2 ATP + H2O = carbamoyl phosphate + L-glutamate + 2 ADP + phosphate + 2 H(+) [RHEA:18633]
  L-glutamine + H2O = L-glutamate + NH4(+) [RHEA:15889]
Step 1 of 1: carbamoyl-phosphate synthase (glutamine-hydrolyzing) (EC 6.3.5.5); carbamoyl-phosphate synthase (ammonia) (EC 6.3.4.16). Genes: carB (HLV39_00210, A0A851HV73)
  hydrogencarbonate + L-glutamine + 2 ATP + H2O = carbamoyl phosphate + L-glutamate + 2 ADP + phosphate + 2 H(+) [RHEA:18633]
  hydrogencarbonate + NH4(+) + 2 ATP = carbamoyl phosphate + 2 ADP + phosphate + 2 H(+) [RHEA:18029]

Sub-pathway: L-arginine from L-ornithine and carbamoyl phosphate
Step 2 of 3: argininosuccinate synthase (EC 6.3.4.5). Genes: argG (HLV39_09680, A0A851HS22)
  L-citrulline + L-aspartate + ATP = 2-(N(omega)-L-arginino)succinate + AMP + diphosphate + H(+) [RHEA:10932]
Step 3 of 3: argininosuccinate lyase (EC 4.3.2.1). Genes: argH (HLV39_15080, A0A851HTX4)
  2-(N(omega)-L-arginino)succinate = fumarate + L-arginine [RHEA:24020]
